# Purine metabolism - Fluviibacter phosphoraccumulans
KEGG pathway fpho00230
Organism: Fluviibacter phosphoraccumulans (Prokaryotes > Bacteria > Betaproteobacteria > Fluviibacter)
Projected from a reference pathway through KEGG orthologs, so not all of it need apply to this organism.
Class: Metabolism > Nucleotide metabolism

[De novo purine biosynthesis, PRPP + glutamine => IMP (module M00048, complete in this genome)]
1. 5-Phospho-alpha-D-ribose 1-diphosphate + L-Glutamine => 5-Phosphoribosylamine. 5-Phosphoribosylamine + Diphosphate + L-Glutamate <=> L-Glutamine + 5-Phospho-alpha-D-ribose 1-diphosphate + H2O (R01072, EC 2.4.2.14). Catalysed by amidophosphoribosyltransferase: purF (SHINM1_008530).
2. 5-Phosphoribosylamine => 5'-Phosphoribosylglycinamide. ATP + 5-Phosphoribosylamine + Glycine <=> ADP + Orthophosphate + 5'-Phosphoribosylglycinamide (R04144, EC 6.3.4.13). Catalysed by phosphoribosylamine---glycine ligase: purD (SHINM1_015260).
3. 5'-Phosphoribosylglycinamide => 5'-Phosphoribosyl-N-formylglycinamide. 10-Formyltetrahydrofolate + 5'-Phosphoribosylglycinamide <=> Tetrahydrofolate + 5'-Phosphoribosyl-N-formylglycinamide (R04325, EC 2.1.2.2). Catalysed by phosphoribosylglycinamide formyltransferase 1: purN (SHINM1_012590). Alternatively: Formate + ATP + 5'-Phosphoribosylglycinamide <=> ADP + Orthophosphate + 5'-Phosphoribosyl-N-formylglycinamide (R06974, EC 6.3.1.21). Catalysed by phosphoribosylglycinamide formyltransferase 2: purT (SHINM1_021220).
4. 5'-Phosphoribosyl-N-formylglycinamide => 2-(Formamido)-N1-(5'-phosphoribosyl)acetamidine. ATP + 5'-Phosphoribosyl-N-formylglycinamide + L-Glutamine + H2O <=> ADP + Orthophosphate + 2-(Formamido)-N1-(5'-phosphoribosyl)acetamidine + L-Glutamate (R04463, EC 6.3.5.3). Catalysed by phosphoribosylformylglycinamidine synthase: purL (SHINM1_003970).
5. 2-(Formamido)-N1-(5'-phosphoribosyl)acetamidine => Aminoimidazole ribotide. ATP + 2-(Formamido)-N1-(5'-phosphoribosyl)acetamidine <=> ADP + Orthophosphate + Aminoimidazole ribotide (R04208, EC 6.3.3.1). Catalysed by phosphoribosylformylglycinamidine cyclo-ligase: purM (SHINM1_012630).
6. Aminoimidazole ribotide => 5-Carboxyamino-1-(5-phospho-D-ribosyl)imidazole. ATP + Aminoimidazole ribotide + HCO3- <=> ADP + Orthophosphate + 5-Carboxyamino-1-(5-phospho-D-ribosyl)imidazole (R07404, EC 6.3.4.18). Catalysed by 5-(carboxyamino)imidazole ribonucleotide synthase: purK (SHINM1_015500).
7. 5-Carboxyamino-1-(5-phospho-D-ribosyl)imidazole <=> 1-(5-Phospho-D-ribosyl)-5-amino-4-imidazolecarboxylate (R07405, EC 5.4.99.18). Catalysed by 5-(carboxyamino)imidazole ribonucleotide mutase: purE (SHINM1_015510).
8. 1-(5-Phospho-D-ribosyl)-5-amino-4-imidazolecarboxylate <=> 1-(5'-Phosphoribosyl)-5-amino-4-(N-succinocarboxamide)-imidazole. ATP + 1-(5-Phospho-D-ribosyl)-5-amino-4-imidazolecarboxylate + L-Aspartate <=> ADP + Orthophosphate + 1-(5'-Phosphoribosyl)-5-amino-4-(N-succinocarboxamide)-imidazole (R04591, EC 6.3.2.6). Catalysed by phosphoribosylaminoimidazole-succinocarboxamide synthase: purC (SHINM1_015690).
9. 1-(5'-Phosphoribosyl)-5-amino-4-(N-succinocarboxamide)-imidazole <=> 1-(5'-Phosphoribosyl)-5-amino-4-imidazolecarboxamide. 1-(5'-Phosphoribosyl)-5-amino-4-(N-succinocarboxamide)-imidazole <=> Fumarate + 1-(5'-Phosphoribosyl)-5-amino-4-imidazolecarboxamide (R04559, EC 4.3.2.2). Catalysed by adenylosuccinate lyase: SHINM1_015890.
10. 1-(5'-Phosphoribosyl)-5-amino-4-imidazolecarboxamide => 1-(5'-Phosphoribosyl)-5-formamido-4-imidazolecarboxamide. 10-Formyltetrahydrofolate + 1-(5'-Phosphoribosyl)-5-amino-4-imidazolecarboxamide <=> Tetrahydrofolate + 1-(5'-Phosphoribosyl)-5-formamido-4-imidazolecarboxamide (R04560, EC 2.1.2.3). Catalysed by phosphoribosylaminoimidazolecarboxamide formyltransferase / IMP cyclohydrolase: purH (SHINM1_015240).
11. 1-(5'-Phosphoribosyl)-5-formamido-4-imidazolecarboxamide <=> IMP. IMP + H2O <=> 1-(5'-Phosphoribosyl)-5-formamido-4-imidazolecarboxamide (R01127, EC 3.5.4.10). Catalysed by phosphoribosylaminoimidazolecarboxamide formyltransferase / IMP cyclohydrolase: purH.

[Guanine ribonucleotide biosynthesis, IMP => GDP,GTP (module M00050, complete in this genome)]
1. IMP => Xanthosine 5'-phosphate. IMP + NAD+ + H2O <=> Xanthosine 5'-phosphate + NADH + H+ (R01130, EC 1.1.1.205). Catalysed by IMP dehydrogenase: guaB (SHINM1_011090).
2. Xanthosine 5'-phosphate => GMP. ATP + Xanthosine 5'-phosphate + Ammonia <=> AMP + Diphosphate + GMP (R01230, EC 6.3.5.2). Catalysed by GMP synthase (glutamine-hydrolysing): yfeJ_1 (SHINM1_003880), yfeJ_2 (SHINM1_005570), guaA (SHINM1_011080). Alternatively: ATP + Xanthosine 5'-phosphate + L-Glutamine + H2O <=> AMP + Diphosphate + GMP + L-Glutamate (R01231, EC 6.3.5.2). Catalysed by GMP synthase (glutamine-hydrolysing): yfeJ_1, yfeJ_2, guaA.
3. GMP <=> GDP. ATP + GMP <=> ADP + GDP (R00332, EC 2.7.4.8). Catalysed by guanylate kinase: gmk (SHINM1_019680).
4. GDP <=> GTP. ATP + GDP <=> ADP + GTP (R00330, EC 2.7.4.6). Catalysed by nucleoside-diphosphate kinase: ndk (SHINM1_003180).

[Adenine ribonucleotide biosynthesis, IMP => ADP,ATP (module M00049, complete in this genome)]
1. IMP => N6-(1,2-Dicarboxyethyl)-AMP. GTP + IMP + L-Aspartate <=> GDP + Orthophosphate + N6-(1,2-Dicarboxyethyl)-AMP (R01135, EC 6.3.4.4). Catalysed by adenylosuccinate synthase: purA (SHINM1_003330).
2. N6-(1,2-Dicarboxyethyl)-AMP => AMP. N6-(1,2-Dicarboxyethyl)-AMP <=> Fumarate + AMP (R01083, EC 4.3.2.2). Catalysed by adenylosuccinate lyase: SHINM1_015890.
3. AMP <=> ADP. ATP + AMP <=> 2 ADP (R00127, EC 2.7.4.3). Catalysed by adenylate kinase: adk (SHINM1_012030).
4. ADP <=> ATP. ATP + NDP <=> ADP + Nucleoside triphosphate (R00331, EC 2.7.4.6). Catalysed by nucleoside-diphosphate kinase: ndk.

[Deoxyribonucleotide biosynthesis, ADP/GDP/CDP/UDP => dATP/dGTP/dCTP/dUTP (module M00053, complete in this genome)]
1. ADP => dADP. dADP + Thioredoxin disulfide + H2O <=> Thioredoxin + ADP (R02017, EC 1.17.4.1). Catalysed by ribonucleoside-diphosphate reductase alpha chain: SHINM1_003790, SHINM1_005660, SHINM1_008360; ribonucleoside-diphosphate reductase beta chain: nrdB_1 (SHINM1_003800), nrdB_2 (SHINM1_005650).
2. dADP <=> dATP. ATP + dADP <=> ADP + dATP (R01137, EC 2.7.4.6). Catalysed by nucleoside-diphosphate kinase: ndk.
3. New starting compound: GDP => dGDP. dGDP + Thioredoxin disulfide + H2O <=> GDP + Thioredoxin (R02019, EC 1.17.4.1). Catalysed by ribonucleoside-diphosphate reductase alpha chain: SHINM1_003790, SHINM1_005660, SHINM1_008360; ribonucleoside-diphosphate reductase beta chain: nrdB_1, nrdB_2.
4. dGDP <=> dGTP. ATP + dGDP <=> ADP + dGTP (R01857, EC 2.7.4.6). Catalysed by nucleoside-diphosphate kinase: ndk.
5. New starting compound: CDP => dCDP. dCDP + Thioredoxin disulfide + H2O <=> Thioredoxin + CDP (R02024, EC 1.17.4.1). Catalysed by ribonucleoside-diphosphate reductase alpha chain: SHINM1_003790, SHINM1_005660, SHINM1_008360; ribonucleoside-diphosphate reductase beta chain: nrdB_1, nrdB_2.
6. dCDP => dCTP. ATP + dCDP <=> ADP + dCTP (R02326, EC 2.7.4.6). Catalysed by nucleoside-diphosphate kinase: ndk.
7. New starting compound: UDP => dUDP. dUDP + Thioredoxin disulfide + H2O <=> Thioredoxin + UDP (R02018, EC 1.17.4.1). Catalysed by ribonucleoside-diphosphate reductase alpha chain: SHINM1_003790, SHINM1_005660, SHINM1_008360; ribonucleoside-diphosphate reductase beta chain: nrdB_1, nrdB_2.
8. dUDP => dUTP. ATP + dUDP <=> ADP + dUTP (R02331, EC 2.7.4.6). Catalysed by nucleoside-diphosphate kinase: ndk.

[Adenine ribonucleotide degradation, AMP => Urate (module M00958, partly present)]
1. AMP => IMP. Reaction R00181. No gene is listed for this step.
2. IMP => Inosine. IMP + H2O <=> Inosine + Orthophosphate (R01126, EC 3.1.3.5). Catalysed by 5'-nucleotidase: SHINM1_008910; 5'/3'-nucleotidase: surE (SHINM1_004320).
3. From the substrate of step 1: AMP => Adenosine. AMP + H2O <=> Adenosine + Orthophosphate (R00183, EC 3.1.3.5). Catalysed by 5'-nucleotidase: SHINM1_008910; 5'/3'-nucleotidase: surE.
4. Adenosine => Inosine. Adenosine + H2O <=> Inosine + Ammonia (R01560, EC 3.5.4.4). Catalysed by purine-nucleoside/S-methyl-5'-thioadenosine phosphorylase / adenosine deaminase: SHINM1_010960.
5. Inosine <=> Hypoxanthine. Inosine + Orthophosphate <=> Hypoxanthine + alpha-D-Ribose 1-phosphate (R01863, EC 2.4.2.1). Catalysed by purine-nucleoside/S-methyl-5'-thioadenosine phosphorylase / adenosine deaminase: SHINM1_010960; purine/pyrimidine-nucleoside phosphorylase: SHINM1_011780.
6. Hypoxanthine => Xanthine. Reaction R01768 or R01769. No gene is listed for this step.
7. Xanthine => Urate. Reaction R02103 or R02107. No gene is listed for this step.

[Guanine ribonucleotide degradation, GMP => Urate (module M00959, partly present)]
1. GMP => Guanosine. GMP + H2O <=> Guanosine + Orthophosphate (R01227, EC 3.1.3.5). Catalysed by 5'-nucleotidase: SHINM1_008910; 5'/3'-nucleotidase: surE.
2. Guanosine <=> Guanine. Guanosine + Orthophosphate <=> Guanine + alpha-D-Ribose 1-phosphate (R02147, EC 2.4.2.1). Catalysed by purine-nucleoside/S-methyl-5'-thioadenosine phosphorylase / adenosine deaminase: SHINM1_010960; purine/pyrimidine-nucleoside phosphorylase: SHINM1_011780.
3. Guanine => Xanthine. Reaction R01676. No gene is listed for this step.
4. Xanthine => Urate. Reaction R02103 or R02107. No gene is listed for this step.

[Further reactions]
  D-Ribose 5-phosphate => 5-Phospho-alpha-D-ribose 1-diphosphate. ATP + D-Ribose 5-phosphate <=> AMP + 5-Phospho-alpha-D-ribose 1-diphosphate (R01049, EC 2.7.6.1). Catalysed by ribose-phosphate pyrophosphokinase: prs (SHINM1_000440).
  Hypoxanthine => IMP. IMP + Diphosphate <=> Hypoxanthine + 5-Phospho-alpha-D-ribose 1-diphosphate (R01132, EC 2.4.2.8). Catalysed by hypoxanthine phosphoribosyltransferase: SHINM1_011380.
  dAMP <=> dADP. ATP + dAMP <=> ADP + dADP (R01547, EC 2.7.4.3). Catalysed by adenylate kinase: adk.
  dAMP <=> Deoxyadenosine. dAMP + H2O <=> Deoxyadenosine + Orthophosphate (R02088, EC 3.1.3.5). Catalysed by 5'-nucleotidase: SHINM1_008910; 5'/3'-nucleotidase: surE.
  Adenosine <=> AMP. ATP + Adenosine <=> ADP + AMP (R00185, EC 2.7.1.20). Catalysed by adenosine kinase: SHINM1_021460.
  Adenosine <=> Adenine. Adenosine + Orthophosphate <=> Adenine + alpha-D-Ribose 1-phosphate (R01561, EC 2.4.2.1). Catalysed by purine-nucleoside/S-methyl-5'-thioadenosine phosphorylase / adenosine deaminase: SHINM1_010960; purine/pyrimidine-nucleoside phosphorylase: SHINM1_011780.
  Xanthine => Xanthosine 5'-phosphate. Xanthosine 5'-phosphate + Diphosphate <=> Xanthine + 5-Phospho-alpha-D-ribose 1-diphosphate (R02142, EC 2.4.2.8). Catalysed by hypoxanthine phosphoribosyltransferase: SHINM1_011380.
  Xanthosine 5'-phosphate => Xanthosine. Xanthosine 5'-phosphate + H2O <=> Xanthosine + Orthophosphate (R02719, EC 3.1.3.5). Catalysed by 5'-nucleotidase: SHINM1_008910; 5'/3'-nucleotidase: surE.
  Xanthosine <=> Xanthine. Xanthosine + Orthophosphate <=> Xanthine + alpha-D-Ribose 1-phosphate (R02297, EC 2.4.2.1). Catalysed by purine/pyrimidine-nucleoside phosphorylase: SHINM1_011780.
  P1,P4-Bis(5'-adenosyl)tetraphosphate => ADP. P1,P4-Bis(5'-adenosyl)tetraphosphate + H2O <=> 2 ADP (R00125, EC 3.6.1.41). Catalysed by bis(5'-nucleosyl)-tetraphosphatase (symmetrical): apaH (SHINM1_007660).
  Guanine => GMP. GMP + Diphosphate <=> Guanine + 5-Phospho-alpha-D-ribose 1-diphosphate (R01229, EC 2.4.2.8). Catalysed by hypoxanthine phosphoribosyltransferase: SHINM1_011380.
  dGTP => dGMP. dGTP + H2O <=> dGMP + Diphosphate (R01855, EC 3.6.1.-). Catalysed by XTP/dITP diphosphohydrolase: SHINM1_019710.
  dGMP <=> Deoxyguanosine. dGMP + H2O <=> Deoxyguanosine + Orthophosphate (R01968, EC 3.1.3.5). Catalysed by 5'-nucleotidase: SHINM1_008910; 5'/3'-nucleotidase: surE.
  dGMP <=> dGDP. ATP + dGMP <=> ADP + dGDP (R02090, EC 2.7.4.8). Catalysed by guanylate kinase: gmk.
  N6-Succino-2-amino-2'-deoxyadenylate => dZMP. N6-Succino-2-amino-2'-deoxyadenylate <=> dZMP + Fumarate (R12851, EC 4.3.2.2). Catalysed by adenylosuccinate lyase: SHINM1_015890.
  dZMP => dZDP. dZMP + ATP <=> dZDP + ADP (R12852, EC 2.7.4.8). Catalysed by guanylate kinase: gmk.
  dZDP => dZTP. dZDP + ATP <=> dZTP + ADP (R12853, EC 2.7.4.6). Catalysed by nucleoside-diphosphate kinase: ndk.
  dGTP => Deoxyguanosine. dGTP + H2O <=> Deoxyguanosine + Triphosphate (R01856, EC 3.1.5.1). Catalysed by dGTPase: dgt (SHINM1_001240).
  GTP => Guanosine 3'-diphosphate 5'-triphosphate. ATP + GTP <=> AMP + Guanosine 3'-diphosphate 5'-triphosphate (R00429, EC 2.7.6.5). Catalysed by GTP pyrophosphokinase: relA (SHINM1_011500); GTP diphosphokinase / guanosine-3',5'-bis(diphosphate) 3'-diphosphatase: SHINM1_002930, SHINM1_019660.
  Guanosine 3'-diphosphate 5'-triphosphate <=> Guanosine 3',5'-bis(diphosphate). Guanosine 3'-diphosphate 5'-triphosphate + H2O <=> Guanosine 3',5'-bis(diphosphate) + Orthophosphate (R03409, EC 3.6.1.11, 3.6.1.40). Catalysed by exopolyphosphatase / guanosine-5'-triphosphate,3'-diphosphate pyrophosphatase: SHINM1_011470.
  Guanosine 3',5'-bis(diphosphate) <=> GDP. Guanosine 3',5'-bis(diphosphate) + H2O <=> GDP + Diphosphate (R00336, EC 3.1.7.2). Catalysed by GTP diphosphokinase / guanosine-3',5'-bis(diphosphate) 3'-diphosphatase: SHINM1_002930, SHINM1_019660.
  IDP <=> ITP. ATP + IDP <=> ADP + ITP (R00722, EC 2.7.4.6). Catalysed by nucleoside-diphosphate kinase: ndk.
  ITP => IMP. ITP + H2O <=> IMP + Diphosphate (R00720, EC 3.6.1.66). Catalysed by XTP/dITP diphosphohydrolase: SHINM1_019710.
  ADP-ribose => D-Ribose 5-phosphate. ADP-ribose + H2O <=> AMP + D-Ribose 5-phosphate (R01054, EC 3.6.1.13, 3.6.1.-). Catalysed by ADP-ribose diphosphatase: SHINM1_004900.
  alpha-D-Ribose 1-phosphate <=> D-Ribose 5-phosphate (R01057, EC 5.4.2.2). Catalysed by phosphomannomutase / phosphoglucomutase: pgm (SHINM1_015990).
  XTP => Xanthosine 5'-phosphate. XTP + H2O <=> Xanthosine 5'-phosphate + Diphosphate (R02720, EC 3.6.1.66). Catalysed by XTP/dITP diphosphohydrolase: SHINM1_019710.
  dIDP <=> dITP. ATP + dIDP <=> ADP + dITP (R03530, EC 2.7.4.6). Catalysed by nucleoside-diphosphate kinase: ndk.
  dITP => 2'-Deoxyinosine 5'-phosphate. dITP + H2O <=> 2'-Deoxyinosine 5'-phosphate + Diphosphate (R03531, EC 3.6.1.66). Catalysed by XTP/dITP diphosphohydrolase: SHINM1_019710.
  3'-AMP => Adenosine. 3'-AMP + H2O <=> Adenosine + Orthophosphate (R01562, EC 3.1.3.6). Catalysed by 5'/3'-nucleotidase: surE.
  Guanosine 3'-phosphate => Guanosine. Guanosine 3'-phosphate + H2O <=> Guanosine + Orthophosphate (R02148, EC 3.1.3.6). Catalysed by 5'/3'-nucleotidase: surE.
  Sulfate => Adenylyl sulfate. ATP + Sulfate <=> Diphosphate + Adenylyl sulfate (R00529, EC 2.7.7.4). Catalysed by sulfate adenylyltransferase subunit 1: SHINM1_003370; sulfate adenylyltransferase subunit 2: cysD (SHINM1_003380).

[Compounds on the reference map, across all species]
ATP; ADP; CO2; Ammonia; AMP; GDP; Glycine; DNA; GTP; RNA; Glyoxylate; 3'-Phosphoadenylyl sulfate; Adenosine 3',5'-bisphosphate; Sulfate; L-Glutamine; ITP; Urea; IDP; D-Ribose 5-phosphate; 5-Phospho-alpha-D-ribose 1-diphosphate; IMP; dATP; GMP; Adenine; Carbamoyl phosphate; dADP; Oxalate; Adenosine; Adenylyl sulfate; Guanine; Hypoxanthine; dGTP; HCO3-; Inosine; ADP-ribose; Deoxyguanosine; dAMP; dGDP; dGMP; Urate; Xanthine; Guanosine; Allantoate; Deoxyadenosine; 3',5'-Cyclic AMP; (S)-Ureidoglycolate; alpha-D-Ribose 1-phosphate; Xanthosine 5'-phosphate; XTP; Oxalureate; 3',5'-Cyclic GMP; Guanosine 3',5'-bis(diphosphate); P1,P4-Bis(5'-adenosyl)tetraphosphate; P1,P4-Bis(5'-guanosyl) tetraphosphate; dIDP; dITP; 3'-AMP; Oxamate; Xanthosine; (S)-Ureidoglycine; (R)(-)-Allantoin; (S)-Allantoin; 2',3'-Cyclic AMP; N-Formiminoglycine; 5-Phosphoribosylamine; Aminoimidazole ribotide; Adenosine tetraphosphate; Inosine 5'-tetraphosphate; N6-(1,2-Dicarboxyethyl)-AMP; 5'-Phosphoribosylglycinamide; 5-Amino-4-imidazolecarboxyamide; 5'-Phosphoribosyl-N-formylglycinamide; P1,P4-Bis(5'-xanthosyl) tetraphosphate; Guanosine 3'-diphosphate 5'-triphosphate; 2-(Formamido)-N1-(5'-phosphoribosyl)acetamidine; 1-(5'-Phosphoribosyl)-5-amino-4-imidazolecarboxamide; 1-(5'-Phosphoribosyl)-5-formamido-4-imidazolecarboxamide; 1-(5-Phospho-D-ribosyl)-5-amino-4-imidazolecarboxylate; 1-(5'-Phosphoribosyl)-5-amino-4-(N-succinocarboxamide)-imidazole; 5-Aminoimidazole; Deoxyinosine; Urate-3-ribonucleoside; 5-Ureido-4-imidazole carboxylate; 5-Amino-4-imidazole carboxylate; Acetyl adenylate; Guanosine 3'-phosphate; 2',3'-Cyclic GMP; Imidazolone; 2'-Deoxyinosine 5'-phosphate; P1,P3-Bis(5'-adenosyl) triphosphate; 5'-Benzoylphosphoadenosine; 5'-Butyrylphosphoinosine; 5-Hydroxyisourate; 5-Hydroxy-2-oxo-4-ureido-2,5-dihydro-1H-imidazole-5-carboxylate; 5-Carboxyamino-1-(5-phospho-D-ribosyl)imidazole; N6-Succino-2-amino-2'-deoxyadenylate; dZMP; dZDP; dZTP; 8-Hydroxyadenine; 2,8-Dihydroxyadenine

[Modules complete in this genome]
  De novo purine biosynthesis, PRPP + glutamine => IMP (M00048)
  Adenine ribonucleotide biosynthesis, IMP => ADP,ATP (M00049)
  Guanine ribonucleotide biosynthesis, IMP => GDP,GTP (M00050)
  Deoxyribonucleotide biosynthesis, ADP/GDP/CDP/UDP => dATP/dGTP/dCTP/dUTP (M00053)
  PRPP biosynthesis, ribose-5P => PRPP (M00005)

[Related pathways]
  Pentose phosphate pathway; Arginine biosynthesis; Alanine, aspartate and glutamate metabolism; Glycine, serine and threonine metabolism; Histidine metabolism; Glyoxylate and dicarboxylate metabolism; Thiamine metabolism; Riboflavin metabolism; Folate biosynthesis
